17 > 6 > 2 > 2 > 8
Solanum tuberosum, MapMan bin assignment (Mercator4 v7, UniTato)

Identifier: 17.6.2.2.8
Parent bin: Protein biosynthesis > organellar translation machinery > plastidial ribosome biogenesis > large ribosomal subunit proteome

Genes assigned to this bin (1):
- Soltu.DM.04G006090
